Organism: Marchantia polymorpha
Source: MapMan bin assignment (PLAZA 5.0)

Genes assigned to this bin (3):
- Mapoly0011s0167
- Mapoly0019s0045
- Mapoly0043s0098

MapMan bin: RNA biosynthesis > transcriptional regulation > B3  transcription factor superfamily > transcription factor (ARF)
Identifier: 15.5.5.1
Parent bin: RNA biosynthesis > transcriptional regulation > B3  transcription factor superfamily
